Carbohydrate-active enzymes of one genome, by CAZy family (locus or protein name [GenBank protein]).
Glycoside Hydrolases (GH) in 45 proteins; GlycosylTransferases (GT) in 32 proteins; Polysaccharide Lyases (PL) in 2 proteins; Carbohydrate Esterases (CE) in 3 proteins; Carbohydrate-Binding Modules (CBM) in 6 proteins

GH1 (7): NY1301_27310 (Bglb_4) [BEQ12490.1]; NY1301_07110 [BEQ10470.1]; NY1301_30730 [BEQ12832.1]; NY1301_05000 [BEQ10259.1]; NY1301_19190 (Bglb_2) [BEQ11678.1]; NY1301_12030 (Bglb_1) [BEQ10962.1]; NY1301_22830 (Bglb_3) [BEQ12042.1]
GH3 (1): NY1301_07440 [BEQ10503.1]
GH4 (1): NY1301_27710 [BEQ12530.1]
GH13 (8): NY1301_27440 [BEQ12503.1]; NY1301_10870 [BEQ10846.1]; NY1301_22020 (fragment) [BEQ11961.1]; NY1301_21140 (ApU) [BEQ11873.1]; NY1301_06720 (TreA) [BEQ10431.1]; NY1301_22010 (fragment) [BEQ11960.1]; NY1301_10820 [BEQ10841.1]; NY1301_04660 [BEQ10225.1]
GH20 (1): NY1301_02830 (LnbA) [BEQ10042.1]
GH25 (2): NY1301_02360 [BEQ09995.1]; NY1301_11740 [BEQ10933.1]
GH25+CBM50 (3): NY1301_04490 [BEQ10208.1]; NY1301_12820 [BEQ11041.1]; NY1301_06450 (fragment) [BEQ10404.1]
GH29 (3): NY1301_19580 [BEQ11717.1]; NY1301_27250 [BEQ12484.1]; NY1301_28320 [BEQ12591.1]
GH31 (1): NY1301_04640 [BEQ10223.1]
GH32 (1): NY1301_22040 (SacA) [BEQ11963.1]
GH35 (1): NY1301_02890 [BEQ10048.1]
GH36 (2): NY1301_21760 (Gala_2) [BEQ11935.1]; NY1301_11410 (Gala_1) [BEQ10900.1]
GH38 (1): NY1301_27340 [BEQ12493.1]
GH65 (1): NY1301_10840 (MapA) [BEQ10843.1]
GH73 (2): NY1301_12130 (AcmA) [BEQ10972.1]; NY1301_30320 [BEQ12791.1]
GH88 (1): NY1301_27560 [BEQ12515.1]
GH125 (1): NY1301_27330 [BEQ12492.1]
GH136 (1): NY1301_27480 [BEQ12507.1]
GH170 (2): NY1301_29150 [BEQ12674.1]; NY1301_21720 [BEQ11931.1]
GHnc (3): NY1301_00310 [BEQ09790.1]; NY1301_05820 [BEQ10341.1]; NY1301_00940 [BEQ09853.1]
GT2 (13): NY1301_21400 [BEQ11899.1]; NY1301_02330 (RgpF) [BEQ09992.1]; NY1301_27660 [BEQ12525.1]; NY1301_30700 (fragment) [BEQ12829.1]; NY1301_02510 [BEQ10010.1]; NY1301_11890 [BEQ10948.1]; NY1301_12080 [BEQ10967.1]; NY1301_07080 [BEQ10467.1]; NY1301_02380 [BEQ09997.1]; NY1301_21450 [BEQ11904.1]; NY1301_02320 [BEQ09991.1]; NY1301_02340 [BEQ09993.1]; NY1301_07510 [BEQ10510.1]
GT4 (8): NY1301_09450 (Tage_2) [BEQ10704.1]; NY1301_09440 (Tage_1) [BEQ10703.1]; NY1301_08740 [BEQ10633.1]; NY1301_29560 [BEQ12715.1]; NY1301_21460 [BEQ11905.1]; NY1301_21470 [BEQ11906.1]; NY1301_08730 [BEQ10632.1]; NY1301_12910 [BEQ11050.1]
GT5 (1): NY1301_21160 (GlgA) [BEQ11875.1]
GT8 (2): NY1301_11390 (Rfaj_2) [BEQ10898.1]; NY1301_11380 (Rfaj_1) [BEQ10897.1]
GT28 (1): NY1301_14310 (MurG) [BEQ11190.1]
GT32 (1): NY1301_02350 [BEQ09994.1]
GT35 (1): NY1301_21150 (GlgP) [BEQ11874.1]
GT51 (3): NY1301_18680 [BEQ11627.1]; NY1301_08500 (fragment) [BEQ10609.1]; NY1301_16310 [BEQ11390.1]
GT119 (2): NY1301_14720 (FtsW) [BEQ11231.1]; NY1301_13270 (RodA) [BEQ11086.1]
PL8 (1): NY1301_27730 [BEQ12532.1]
PL12 (1): NY1301_27500 [BEQ12509.1]
CE4 (1): NY1301_20850 [BEQ11844.1]
CE9 (2): NY1301_02880 (Naga_1) [BEQ10047.1]; NY1301_19490 (Naga_2) [BEQ11708.1]
CBM34+GH13 (1): NY1301_10830 [BEQ10842.1]
CBM48+GH13 (1): NY1301_21190 (GlgB) [BEQ11878.1]
CBM50 (1): NY1301_15250 [BEQ11284.1]

Name of this entry: Lacticaseibacillus paracasei NY1301.